Pathway: Lipoic acid metabolism - Halomonas litopenaei
KEGG pathway hlb00785
Organism: Halomonas litopenaei (Prokaryotes > Bacteria > other Gammaproteobacteria > Halomonas)
Derived from the reference map by orthology, which does not show that the pathway is active here.
Only part of this genome's gene assignments is listed here.
Class: Metabolism > Metabolism of cofactors and vitamins

[Glycine cleavage system (module M00621, partly present)]
(1) Glycine + Lipoylprotein => [Protein]-S8-aminomethyldihydrolipoyllysine + CO2. Reaction R03425.
(2) [Protein]-S8-aminomethyldihydrolipoyllysine + Tetrahydrofolate <=> Dihydrolipoylprotein + 5,10-Methylenetetrahydrofolate + Ammonia (R04125, EC 2.1.2.10). Catalysed by glycine cleavage system T protein (aminomethyltransferase): gcvT (ACS8MR_09825).
(3) Dihydrolipoylprotein <=> Lipoylprotein. Dihydrolipoylprotein + NAD+ <=> Lipoylprotein + NADH + H+ (R03815, EC 1.8.1.4). Catalysed by dihydrolipoyl dehydrogenase: lpdA (ACS8MR_14465).
(4) From the substrate of step 2: Glycine + Tetrahydrofolate => Ammonia + 5,10-Methylenetetrahydrofolate. Glycine + Tetrahydrofolate + NAD+ <=> 5,10-Methylenetetrahydrofolate + Ammonia + CO2 + NADH + H+ (R01221, EC 1.4.1.27). Catalysed by dihydrolipoyl dehydrogenase: lpdA; glycine cleavage system T protein (aminomethyltransferase): gcvT.

[Further reactions]
* Pyruvate + Thiamin diphosphate => 2-(alpha-Hydroxyethyl)thiamine diphosphate. Pyruvate + Thiamin diphosphate <=> 2-(alpha-Hydroxyethyl)thiamine diphosphate + CO2 (R00014, EC 1.2.4.1). Catalysed by pyruvate dehydrogenase E1 component: aceE (ACS8MR_16685).
* 2-(alpha-Hydroxyethyl)thiamine diphosphate + Enzyme N6-(lipoyl)lysine <=> [Dihydrolipoyllysine-residue acetyltransferase] S-acetyldihydrolipoyllysine + Thiamin diphosphate (R03270, EC 1.2.4.1). Catalysed by pyruvate dehydrogenase E1 component: aceE.
* Enzyme N6-(dihydrolipoyl)lysine <=> Enzyme N6-(lipoyl)lysine. Enzyme N6-(dihydrolipoyl)lysine + NAD+ <=> Enzyme N6-(lipoyl)lysine + NADH + H+ (R07618, EC 1.8.1.4). Catalysed by dihydrolipoyl dehydrogenase: lpdA.
* [Dihydrolipoyllysine-residue succinyltransferase] S-glutaryldihydrolipoyllysine => Enzyme N6-(dihydrolipoyl)lysine + Glutaryl-CoA. Glutaryl-CoA + Enzyme N6-(dihydrolipoyl)lysine <=> CoA + [Dihydrolipoyllysine-residue succinyltransferase] S-glutaryldihydrolipoyllysine (R02571, EC 2.3.1.61). Catalysed by 2-oxoglutarate dehydrogenase E2 component (dihydrolipoamide succinyltransferase): odhB (ACS8MR_14470).
* [Dihydrolipoyllysine-residue succinyltransferase] S-succinyldihydrolipoyllysine => Succinyl-CoA + Enzyme N6-(dihydrolipoyl)lysine. Succinyl-CoA + Enzyme N6-(dihydrolipoyl)lysine <=> CoA + [Dihydrolipoyllysine-residue succinyltransferase] S-succinyldihydrolipoyllysine (R02570, EC 2.3.1.61). Catalysed by 2-oxoglutarate dehydrogenase E2 component (dihydrolipoamide succinyltransferase): odhB.
